(S)-allantoin degradation in Sphenodon punctatus

Class: Nitrogen metabolism. Proteins placed by automatic annotation (unreviewed entries).

Other members. Genes: ENSSPUG00000018446.1 (A0A8D0HR23)
